A KEGG organism pathway
Organism: Mycoplasmopsis caviae (Prokaryotes > Bacteria > Mycoplasmatota > Mycoplasmopsis)
Projected from a reference pathway through KEGG orthologs, so not all of it need apply to this organism.
Only part of this genome's gene assignments is listed here.

## Reactions
Enzyme N6-(dihydrolipoyl)lysine => Enzyme N6-(lipoyl)lysine. Enzyme N6-(dihydrolipoyl)lysine + NAD+ <=> Enzyme N6-(lipoyl)lysine + NADH + H+ (R07618, EC 1.8.1.4). Catalysed by dihydrolipoyl dehydrogenase: lpdA (NPA07_01540).

This pathway is Lysine degradation - Mycoplasmopsis caviae.
KEGG pathway mcav00310
Class: Metabolism > Amino acid metabolism
